N-methylanthraniloyl-β-D-glucopyranose biosynthesis

Organism: Zea mays Ms71
Source: MaizeGDB_E2P2_Ms71 E2P2 pathway table (computationally predicted pathway/genome database)

Identifier: PWY-7463
Synonyms: N-methylanthraniloyl-β-D-glucopyranose biosynthesis
Pathway class: Phytoalexin Biosynthesis
Linked pathways: anthraniloyl-O-glucopyranose -> des-methyl avenacin A-1 biosynthesis; N-methylanthraniloyl-β-D-glucopyranose -> avenacin A-1 biosynthesis
Expected taxonomic range: Avena
Expected taxonomic range: Avena
References: PMID 16995908, 22639586, 21876149, 21443624, 20835386, 10536024, 15148404, 20040536, 23532069, 23258535

Summary (from the reference record of this pathway):
Avenacins are triterpene glucosides which act as phytoalexins and allelopathic agents conferring resistance against soil-borne pathogens and influencing the development of close neighbors [PMID 10536024, 16995908]. The occurrence of the phytoalexic avenacins appears to be restricted to the genus Avena which is an expression of a highly specialized defense biochemistry. In general, triterpenes are valued compounds with a wide range of commercial applications and because of that in the focus of metabolic engineering. One of the major goals is to re-introduce lost traits of resistance into cultivated crops [PMID 22639586]. As a general rule genes in plant biochemical pathways, unlike bacterial biochemical pathways, have been regarded as unlinked. However, the avenacin biosynthesis appears to be carried out by an avenacin biosynthetic gene cluster which implies a high degree of coordination regarding avenacin synthesis, transport and sequestration, all of which must be precisely orchestrated in time and space between different cell organelles and compartments [PMID 21876149, 15148404, 21443624, 20040536]. The formation of N-methylanthraniloyl-β-D-glucopyranose (this pathway) as acyl-donor is critical for the biosynthesis of avenacin A-1 (see avenacin A-1 biosynthesis). It has been demonstrated that the C-21 acylation of the avenacin skeleton is pivotal for the biological activity of this antimicrobial agent [PMID 20835386]. The N-methylation of anthranilate is the first step in the pathway. This reaction is catalyzed by the anthranilate N-methyltransferase (MT1) which is encoded by SAD9, a component of the avenacin biosynthetic gene cluster promoting avenacin A-1 biosynthesis [PMID 23532069]. The MT1 protein demonstrated strict affinity towards anthranilate and did not N-methylate any other anthranilate derivatives. Mutants of SAD9, i.e. sad9 were unable to produce N-methylanthranilate as shown by the purple fluorescence indicative for unmethylated anthranilate which accumulates in sad9 mutants. Co-expression of three SAD gens, i.e. SAD9 (anthranilate N-methyltransferase), SAD10 (N-methylanthranilate glucosyltransferase) and SAD7 (des-acyl avenacin A acyltransferase) demonstrated that those SAD genes are involved in consecutive steps of the acylation of avenacin and that a loss of any of them resulted in enhanced disease susceptibility of the respective mutant [PMID 23532069]. The subsequent glucosylation of N-methylanthranilate is catalyzed by two glucosyltransferases, SAD10 (UGT74H5) and UGT74H6. SAD10 appears to be included in the avenacin biosynthetic gene cluster but UGT74H6, although catalyzing the same reaction, albeit with lower efficiency, may have other or additional biochemical functions in Avena [PMID 23258535].

Reaction steps:
1. S-adenosyl-L-methionine + anthranilate => H+ + S-adenosyl-L-homocysteine + N-methylanthranilate (EC 2.1.1.111; ANTHRANILATE-N-METHYLTRANSFERASE-RXN)
   enzyme: anthranilate N-methyltransferase, encoded by Zm00035ab259690
2. UDP-α-D-glucose + N-methylanthranilate => N-methylanthraniloyl-β-D-glucopyranose + UDP (EC 2.4.1.-; RXN-15371)
   no enzyme is linked to this step in the database

Genes (1): Zm00035ab259690
